# Cyanoamino acid metabolism - Dyella sp. GSA-30
KEGG pathway dyg00460
Organism: Dyella sp. GSA-30 (Prokaryotes > Bacteria > other Gammaproteobacteria > Dyella)
The steps and any description are KEGG's general ones. This genome's genes are matched to them by orthology.
Class: Metabolism > Metabolism of other amino acids

Reactions:
- L-Asparagine => L-Aspartate. L-Asparagine + H2O <=> L-Aspartate + Ammonia (R00485, EC 3.5.1.1). Catalysed by L-asparaginase: aspG (DYGSA30_42450); L-asparaginase / beta-aspartyl-peptidase: ansA (DYGSA30_18790).
- 3-Cyano-L-alanine => gamma-Glutamyl-beta-cyanoalanine. 3-Cyano-L-alanine + L-Glutamate <=> gamma-Glutamyl-beta-cyanoalanine + H2O (R03970, EC 2.3.2.2). Catalysed by gamma-glutamyltranspeptidase / glutathione hydrolase: ggt (DYGSA30_43350).
- 3-Aminopropiononitrile => gamma-Glutamyl-beta-aminopropiononitrile. 3-Aminopropiononitrile + L-Glutamate <=> gamma-Glutamyl-beta-aminopropiononitrile + H2O (R03971, EC 2.3.2.2). Catalysed by gamma-glutamyltranspeptidase / glutathione hydrolase: ggt.
- Dhurrin => (S)-4-Hydroxymandelonitrile. Dhurrin + H2O <=> (S)-4-Hydroxymandelonitrile + beta-D-Glucose (R10035, EC 3.2.1.21). Catalysed by beta-glucosidase: DYGSA30_29270, celD (DYGSA30_31440), bglS (DYGSA30_32960); beta-glucosidase: DYGSA30_12600.
- Glycine <=> L-Serine. 5,10-Methylenetetrahydrofolate + Glycine + H2O <=> Tetrahydrofolate + L-Serine (R00945, EC 2.1.2.1). Catalysed by glycine hydroxymethyltransferase: glyA_1 (DYGSA30_17620), glyA_2 (DYGSA30_30040).
- Prunasin => Mandelonitrile. Prunasin + H2O <=> Mandelonitrile + D-Glucose (R02558, EC 3.2.1.21). Catalysed by beta-glucosidase: DYGSA30_29270, celD, bglS; beta-glucosidase: DYGSA30_12600.
- Amygdalin => Prunasin. Prunasin + D-Glucose <=> Amygdalin + H2O (R02985, EC 3.2.1.21). Catalysed by beta-glucosidase: DYGSA30_29270, celD, bglS; beta-glucosidase: DYGSA30_12600.
- Lotaustralin => (2R)-2-Hydroxy-2-methylbutanenitrile. Lotaustralin + H2O <=> (2R)-2-Hydroxy-2-methylbutanenitrile + beta-D-Glucose (R10039, EC 3.2.1.21). Catalysed by beta-glucosidase: DYGSA30_29270, celD, bglS; beta-glucosidase: DYGSA30_12600.
- Linamarin => Acetone cyanohydrin. Linamarin + H2O <=> Acetone cyanohydrin + beta-D-Glucose (R10040, EC 3.2.1.21). Catalysed by beta-glucosidase: DYGSA30_29270, celD, bglS; beta-glucosidase: DYGSA30_12600.
